Organism: Lactuca sativa
Source: MapMan bin assignment (PLAZA 5.0)

Genes assigned to this bin (1):
- Lsat_1_v5_gn_0_9241

MapMan bin: RNA processing > pre-mRNA splicing > U2-type-intron-specific major spliceosome > U5 small nuclear ribonucleoprotein particle (snRNP) > protein factor (snRNP40/U5-40kDa)
Identifier: 16.2.1.4.3
Parent bin: RNA processing > pre-mRNA splicing > U2-type-intron-specific major spliceosome > U5 small nuclear ribonucleoprotein particle (snRNP)
